Riboflavin/FAD biosynthesis in Geomonas paludis RG22

Genome GCF_023221575.1 (Thermodesulfobacteriota); 8 of 12 orthologous groups present.

- ribA, GTP cyclohydrolase II (COG0807; EC 3.5.4.25): M1B72_RS07085 (WP_248647053.1, 400 aa), M1B72_RS15305 (WP_183348118.1, 400 aa)
  GTP + 4 H2O = 2,5-diamino-6-hydroxy-4-(5-phosphoribosylamino)-pyrimidine + formate + 2 phosphate + 3 H(+)
- ArfB, 2-amino-5-formylamino-6-ribosylaminopyrimidin-4-one 5'-monophosphate deformylase (COG1402; EC 3.5.1.102): M1B72_RS11080 (WP_183346115.1, 239 aa)
  2-amino-5-formylamino-6-(5-phospho-D-ribosylamino)pyrimidin-4(3H)-one + H2O = 2,5-diamino-6-(1-D-ribosylamino)pyrimidin-4(3H)-one 5'-phosphate + formate + H(+)
- RibD1, Diaminohydroxyphosphoribosylaminopyrimidine deaminase (COG0117; EC 3.5.4.26): M1B72_RS15315 (WP_248646489.1, 371 aa)
  2,5-diamino-6-hydroxy-4-(5-phosphoribosylamino)-pyrimidine + H2O + H(+) = 5-amino-6-(5-phospho-D-ribosylamino)uracil + NH4(+)
- RibD2, 5-amino-6-(5-phosphoribosylamino)uracil reductase (COG1985; EC 1.1.1.193): M1B72_RS15315 (WP_248646489.1, 371 aa)
  5-amino-6-(5-phospho-D-ribitylamino)uracil + NADP(+) = 5-amino-6-(5-phospho-D-ribosylamino)uracil + NADPH + H(+)
- RibB, 3,4-dihydroxy-2-butanone 4-phosphate synthase (COG0108; EC 4.1.99.12): M1B72_RS07085 (WP_248647053.1, 400 aa), M1B72_RS15305 (WP_183348118.1, 400 aa)
  D-ribulose 5-phosphate = (2S)-2-hydroxy-3-oxobutyl phosphate + formate + H(+)
- RibE, 6,7-dimethyl-8-ribityllumazine synthase (COG0054; EC 2.5.1.78): M1B72_RS15300 (WP_183348120.1, 155 aa)
  (2S)-2-hydroxy-3-oxobutyl phosphate + 5-amino-6-(D-ribitylamino)uracil = 6,7-dimethyl-8-(1-D-ribityl)lumazine + phosphate + 2 H2O + H(+)
- RibC, Riboflavin synthase (COG0307; EC 2.5.1.9): M1B72_RS15310 (WP_183348116.1, 214 aa)
  2 6,7-dimethyl-8-(1-D-ribityl)lumazine + H(+) = 5-amino-6-(D-ribitylamino)uracil + riboflavin
- RibF1, FAD synthase (COG0196; EC 2.7.7.2): M1B72_RS13190 (WP_183347401.1, 328 aa)
  FMN + ATP + H(+) = FAD + diphosphate
Not found in this genome: gch3 (COG2429), RibCA (COG1731), RifK (COG1339), RibL (COG0615)
